One subsystem of EMBL GEMs Geoalkalibacter ferrihydriticus DSM 17813, a genome-scale metabolic model of Geoalkalibacter ferrihydriticus DSM 17813: 4 reactions and 1 gene.
The model file names no subsystems; reactions are grouped by the subsystem or pathway that their identifiers have in BiGG, VMH, KEGG or MetaCyc, so a group may be only a fragment of its pathway.

- 4-Hydroxybenzoate + H+ + NADPH + O2 => H2O + NADP+ + 3,4-Dihydroxybenzoate in the cytosol. 4 hydroxybenzoate NADPHoxygen oxidoreductase  3 hydroxylating (EC 1.14.13.33), no gene assigned.
- O2 + 3,4-Dihydroxybenzoate => 2 H+ + Cis,cis-Butadiene-1,2,4-tricarboxylate in the cytosol. Protocatechuate 3 4 dioxygenase (EC 1.13.11.3), no gene assigned.
- H+ + Cis,cis-Butadiene-1,2,4-tricarboxylate => 4-Carboxymuconolactone in the cytosol. MUCCY kt (EC 5.5.1.2), no gene assigned.
- H2O + 5-Oxo-4,5-dihydrofuran-2-acetate => H+ + 3-Oxoadipate in the cytosol. 3-oxoadipate enol-lactone hydrolase (EC 3.1.1.24), encoded by WP_040100122.1.

Subsystem: Aromatic Compounds Degradation, B Ketoadipate pathway